Organism: Paeniglutamicibacter cryotolerans. Proteins placed by automatic annotation (unreviewed entries).

Sub-pathway: L-homocysteine from S-adenosyl-L-homocysteine
Step 1 of 1: adenosylhomocysteinase (EC 3.13.2.1). Genes: ahcY (E9229_002145, A0A839QMH5)
  S-adenosyl-L-homocysteine + H2O = L-homocysteine + adenosine [RHEA:21708]

Pathway: L-homocysteine biosynthesis (amino-acid biosynthesis) in Paeniglutamicibacter cryotolerans.
